5-methoxycarbonylmethyl-2-thiouridine-tRNA biosynthesis in Fonsecaea monophora

Class: tRNA modification. Proteins placed by automatic annotation (unreviewed entries).

Member: tRNA carboxymethyluridine synthase (EC 2.3.1.311). Genes: AYO21_06450 (A0A177F5W2)
  uridine(34) in tRNA + acetyl-CoA + S-adenosyl-L-methionine + H2O = 5-(carboxymethyl)uridine(34) in tRNA + 5'-deoxyadenosine + L-methionine + CoA + 2 H(+) [RHEA:61020]
Other members. Genes: AYO21_11058 (A0A177ERZ7), AYO21_11798 (A0A177ESL5), URM1 (AYO21_08061, A0A177F0C4), AYO21_08064 (A0A177F273), AYO21_05798 (A0A177F6T6), NCS6 (AYO21_04909, A0A177FBM6), AYO21_00774 (A0A177FKI0), NCS2 (AYO21_00900, A0A177FKY6)
